Purine nucleoside salvage in Cnuibacter physcomitrellae

Class: Purine metabolism. Proteins placed by automatic annotation (unreviewed entries).

Member: purine-nucleoside phosphorylase (EC 2.4.2.1). Genes: B5808_12940 (A0A1X9LLF1)
  a purine 2'-deoxy-D-ribonucleoside + phosphate = a purine nucleobase + 2-deoxy-alpha-D-ribose 1-phosphate [RHEA:36431]
